A KEGG organism pathway
Organism: Mediterraneibacter flintii 13CB18C
Projected from a reference pathway through KEGG orthologs, so not all of it need apply to this organism.
Only part of this genome's gene assignments is listed here.

## Reactions
  L-Methionine => S-Adenosyl-L-methionine. Orthophosphate + Diphosphate + S-Adenosyl-L-methionine <=> ATP + L-Methionine + H2O (R00177, EC 2.5.1.6). Catalysed by S-adenosylmethionine synthetase: metK (Meflin_07360).

This pathway is Biosynthesis of various plant secondary metabolites - Mediterraneibacter flintii 13CB18C.
KEGG pathway mfln00999
Class: Metabolism > Biosynthesis of other secondary metabolites
